Urea degradation in Paraburkholderia polaris

Class: Nitrogen metabolism. Proteins placed by automatic annotation (unreviewed entries).

Sub-pathway: CO(2) and NH(3) from urea (urease route)
Step 1 of 1: urease (EC 3.5.1.5). Genes: ureB (HHL24_30150, A0A848IMN2), ureA (HHL24_30145, A0A848IQL7), ureC (HHL24_30155, A0A848ISS5)
  urea + 2 H2O + H(+) = hydrogencarbonate + 2 NH4(+) [RHEA:20557]
